Slc35g1
Organism: Mus musculus (translated from human by orthology)
Evidence: text mining, prediction, high-throughput screens or automatic expansion of pathway diagrams; not curated as such by hand
Identifier: Q8BY79
Protein name: Solute carrier family 35 member G1

Text-mined or predicted regulation:
1. Transcription factors without a cited paper, each regulates transcription of Slc35g1: Ctcf, E2f4, Ets1, Prdm14, Stat1 [PAZAR, DoRothEA confidence D]